One subsystem of EMBL GEMs Cycloclasticus pugetii PS 1, a genome-scale metabolic model of Cycloclasticus pugetii PS 1: 3 reactions and 2 genes.
The model file names no subsystems; reactions are grouped by the subsystem or pathway that their identifiers have in BiGG, VMH, KEGG or MetaCyc, so a group may be only a fragment of its pathway.

1. L-2,3,4,5-tetrahydrodipicolinate N2-acetyltransferase, EC 2.3.1.89
   Acetyl-CoA + H2O + 2,3,4,5-Tetrahydrodipicolinate → Coenzyme A + N-Acetyl-L-2-amino-6-oxopimelate  (cytosol)
   Genes: WP_026362553.1

2. E N-acetyl-L,L-diaminopimelate aminotransferase, EC 2.6.1.-
   L-Glutamate + N-Acetyl-L-2-amino-6-oxopimelate ⇌ 2-Oxoglutarate + N6-Acetyl-LL-2,6-diaminoheptanedioate  (cytosol)
   Genes: WP_015005095.1

3. N-acetyl-L,L-diaminopimelate deacetylase, EC 3.5.1.47
   H2O + N6-Acetyl-LL-2,6-diaminoheptanedioate ⇌ LL-2,6-Diaminoheptanedioate + Acetate  (cytosol)

Genes: WP_015005095.1, WP_026362553.1

Subsystem: Lysine biosynthesis